# Other glycan degradation - Selenomonas sp. oral taxon 920
KEGG pathway selt00511
Organism: Selenomonas sp. oral taxon 920 (Prokaryotes > Bacteria > other Bacillota > Selenomonas)
The steps and any description are KEGG's general ones. This genome's genes are matched to them by orthology.
Class: Metabolism > Glycan biosynthesis and metabolism

Genes
* BCS37_02705: beta-galactosidase [K01190; EC 3.2.1.23]
